Gut microbiome atlas model msp_0294: One carbon pool by folate
Organism: Butyrivibrio sp. CAG:318 (metagenomic species pangenome msp_0294)
16 reactions.
The model file names no subsystems; reactions are grouped by the subsystem or pathway that their identifiers have in BiGG, VMH, KEGG or MetaCyc, so a group may be only a fragment of its pathway.

- NADH + H+ + Dihydrofolate -> NAD + Tetrahydrofolate in the cytosol. 5,6,7,8-Tetrahydrofolate:NAD+ oxidoreductase (EC 1.5.1.3), no gene assigned.
- ATP + Formate + Tetrahydrofolate -> ADP + Phosphate + 10-Formyltetrahydrofolate in the cytosol. Formate:tetrahydrofolate ligase (ADP-forming) (EC 3.5.4.9, 6.3.4.3), no gene assigned.
- H2O + 5-10-Methenyltetrahydrofolate <-> H+ + 10-Formyltetrahydrofolate in the cytosol. 5,10-Methenyltetrahydrofolate 5-hydrolase(decyclizing) (EC 3.5.4.9, 6.3.4.3), no gene assigned.
- 10-Formyltetrahydrofolate + L-Methionyl-tRNA -> H+ + Tetrahydrofolate + N-Formylmethionyl-tRNA in the cytosol. 10-Formyltetrahydrofolate:L-methionyl-tRNA N-formyltransferase (EC 2.1.2.9), no gene assigned.
- 2 NADP + Tetrahydrofolate -> 2 NADPH + 2 H+ + Folate in the cytosol. dihydrofolate reductase (EC 1.5.1.3), no gene assigned.
- 2 NAD + Tetrahydrofolate <-> 2 NADH + 2 H+ + Folate in the cytosol. 5,6,7,8-Tetrahydrofolate:NAD+ oxidoreductase (EC 1.5.1.3), no gene assigned.
- NADPH + H+ + Dihydrofolate -> NADP + Tetrahydrofolate in the cytosol. 5,6,7,8-Tetrahydrofolate:NADP+ oxidoreductase (EC 1.5.1.3), no gene assigned.
- NADP + 5-10-Methylenetetrahydrofolate <-> NADPH + 5-10-Methenyltetrahydrofolate in the cytosol. 5,10-methylenetetrahydrofolate:NADP+ oxidoreductase (EC 1.5.1.5), no gene assigned.
- H2O + 5-10-Methenyltetrahydrofolate + GAR -> 2 H+ + Tetrahydrofolate + N-Formyl-GAR in the cytosol. rxn03005 (EC 2.1.2.2), no gene assigned.
- NADPH + H+ + 5-10-Methylenetetrahydrofolate -> NADP + 5-Methyltetrahydrofolate in the cytosol. 5-methyltetrahydrofolate:NADP+ oxidoreductase (EC 1.5.1.20, 1.7.99.5), no gene assigned.
- NAD + Dihydrofolate -> NADH + H+ + Folate in the cytosol. Dihydrofolate:NAD+ oxidoreductase (EC 1.5.1.3), no gene assigned.
- NADP + Dihydrofolate -> NADPH + H+ + Folate in the cytosol. Dihydrofolate:NADP+ oxidoreductase (EC 1.5.1.3), no gene assigned.
- ATP + 5-Formyltetrahydrofolate -> ADP + Phosphate + 5-10-Methenyltetrahydrofolate in the cytosol. 5-Formyltetrahydrofolate cyclo-ligase (ADP-forming) (EC 6.3.3.2), no gene assigned.
- 2 H+ + 5-Formiminotetrahydrofolate -> NH3 + 5-10-Methenyltetrahydrofolate in the cytosol. 5-Formiminotetrahydrofolate ammonia-lyase (cyclizing) (EC 4.3.1.4), no gene assigned.
- L-Glutamate + 5-Formyltetrahydrofolate -> H+ + Tetrahydrofolate + N-Formyl-L-glutamate in the cytosol. 5-Formyltetrahydrofolate:L-glutamate N-formiminotransferase (EC 2.1.2.5), no gene assigned.
- NADH + H+ + 5-10-Methylenetetrahydrofolate -> NAD + 5-Methyltetrahydrofolate in the cytosol. 5-methyltetrahydrofolate:NAD+ oxidoreductase (EC 1.5.1.20), no gene assigned.